Organism: Salvia bowleyana
Source: MapMan bin assignment (PLAZA 5.0)

Genes assigned to this bin (1):
- SalBow7G3859

MapMan bin: RNA processing > RNA surveillance > exosome complex > associated co-factor activities > SUPERKILLER (SKI) regulation complex > component SKI3
Identifier: 16.4.1.2.6.2
Parent bin: RNA processing > RNA surveillance > exosome complex > associated co-factor activities > SUPERKILLER (SKI) regulation complex
